Organism: Sulfurimonas hongkongensis. Proteins placed by automatic annotation (unreviewed entries).

Sub-pathway: ADP-L-glycero-beta-D-manno-heptose from D-glycero-beta-D-manno-heptose 7-phosphate
Step 1 of 4: D-glycero-beta-D-manno-heptose-7-phosphate kinase (EC 2.7.1.167); D-glycero-beta-D-manno-heptose 1-phosphate adenylyltransferase (EC 2.7.7.70). Genes: hldE (M947_10150, T0J2S7)
  D-glycero-beta-D-manno-heptose 7-phosphate + ATP = D-glycero-beta-D-manno-heptose 1,7-bisphosphate + ADP + H(+) [RHEA:27473]
  D-glycero-beta-D-manno-heptose 1-phosphate + ATP + H(+) = ADP-D-glycero-beta-D-manno-heptose + diphosphate [RHEA:27465]

Pathway: ADP-L-glycero-beta-D-manno-heptose biosynthesis (nucleotide-sugar biosynthesis) in Sulfurimonas hongkongensis.
